Organism: Lachancea meyersii CBS 8951. Proteins placed by automatic annotation (unreviewed entries).

Member: gluconokinase (EC 2.7.1.12). Genes: LAME_0H09186G (A0A1G4KFM4)
  D-gluconate + ATP = 6-phospho-D-gluconate + ADP + H(+) [RHEA:19433]

Pathway: D-gluconate degradation (carbohydrate acid metabolism) in Lachancea meyersii CBS 8951.
